Mannose type O-glycan biosynthesis - Megalobrama amblycephala (Wuchang bream)
KEGG pathway mamb00515
Organism: Megalobrama amblycephala (Wuchang bream) (Eukaryotes > Animals > Fishes > Cypriniformes)
Genes are placed on KEGG's reference pathway by orthology. The organism may not use every step.
Class: Metabolism > Glycan biosynthesis and metabolism

Biosynthesis of mammalian O-mannosyl glycans is initiated by the transfer of mannose from mannose-P-Dol to serine or threonine residue, followed by extensions with N-acetylglucosamine (GlcNAc) and galactose (Gal) to generate core M1, M2 and M3 glycans. Core M1 and M2 glycans can then be further attached by fucose residues, sialic acid terminals and sulfatded glucuroinc acid terminals. Core M3 glycan is involved in the synthesis of alpha-dystroglycan, a heavily glycosylated protein found in muscle and brain tissues. Core M3 glycan contains a tandem repeat of ribitol 5-phosphate (Rbo5P) and -alpha3-GlcA-beta3-Xyl- repeating structures. Defects of genes encoding core glycans and modified core M3 glycans are associated with various congenital diseases, such as muscular dystrophies caused by reduced O-mannosylation of alpha-dystroglycan in skeletal muscles.

O-glycan biosynthesis, mannose type (core M3) (module M00872, complete in this genome):
(1) Dolichyl phosphate D-mannose + [Protein]-L-serine => (Man)1 (Ser/Thr)1. Dolichyl phosphate D-mannose + [Protein]-L-serine <=> Dolichyl phosphate + G13027 (R07620, EC 2.4.1.109). Catalysed by dolichyl-phosphate-mannose-protein mannosyltransferase: pomt1 (125267508), pomt2 (125268862).
(2) (Man)1 (Ser/Thr)1 => (GlcNAc)1 (Man)1 (Ser/Thr)1. UDP-N-acetyl-D-glucosamine + G13027 <=> UDP + G13087 (R11407, EC 2.4.1.312). Catalysed by protein O-mannose beta-1,4-N-acetylglucosaminyltransferase: pomgnt2 (125243727).
(3) (GlcNAc)1 (Man)1 (Ser/Thr)1 => O-mannose core M3. G13087 + UDP-N-acetyl-D-galactosamine <=> O-mannose core M3 + UDP (R12292, EC 2.4.1.313). Catalysed by beta-1,3-N-acetylgalactosaminyltransferase 2: b3galnt2 (125276472).
(4) O-mannose core M3 => Phospho-core M3. O-mannose core M3 + ATP <=> Phospho-core M3 + ADP (R12293, EC 2.7.1.183). Catalysed by glycoprotein-mannosyl O6-kinase: pomk (125276601).
(5) New starting compound: CTP + D-Ribitol 5-phosphate => CDP-ribitol. CTP + D-Ribitol 5-phosphate <=> Diphosphate + CDP-ribitol (R02921, EC 2.7.7.40). Catalysed by D-ribitol-5-phosphate cytidylyltransferase: crppa (125248966).
(6) CDP-ribitol + Phospho-core M3 => (GalNAc)1 (GlcNAc)1 (Man)1 (Rib-ol)1 (P)2 (Ser/Thr)1. Phospho-core M3 + CDP-ribitol <=> G13093 + CMP (R12294, EC 2.7.8.-). Catalysed by fukutin: fktn (125267640).
(7) (GalNAc)1 (GlcNAc)1 (Man)1 (Rib-ol)1 (P)2 (Ser/Thr)1 => (GalNAc)1 (GlcNAc)1 (Man)1 (Rib-ol)2 (P)3 (Ser/Thr)1. G13093 + CDP-ribitol <=> G13094 + CMP (R12295, EC 2.7.8.-). Catalysed by fukutin-related protein: fkrp (125248119).
(8) (GalNAc)1 (GlcNAc)1 (Man)1 (Rib-ol)2 (P)3 (Ser/Thr)1 => (GalNAc)1 (GlcNAc)1 (Man)1 (Rib-ol)2 (Xyl)1 (P)3 (Ser/Thr)1. UDP-D-xylose + G13094 <=> UDP + G13095 (R12244, EC 2.4.2.61). Catalysed by alpha-dystroglycan beta1,4-xylosyltransferase: rxylt1 (125254800).
(9) (GalNAc)1 (GlcNAc)1 (Man)1 (Rib-ol)2 (Xyl)1 (P)3 (Ser/Thr)1 => (GalNAc)1 (GlcA)1 (GlcNAc)1 (Man)1 (Rib-ol)2 (Xyl)1 (P)3 (Ser/Thr)1. G13095 + UDP-D-glucuronate <=> G13096 + UDP (R12296, EC 2.4.1.-). Catalysed by beta-1,4-glucuronyltransferase 1: b4gat1 (125265372).
(10) (GalNAc)1 (GlcA)1 (GlcNAc)1 (Man)1 (Rib-ol)2 (Xyl)1 (P)3 (Ser/Thr)1 => (GalNAc)1 (GlcA)1 (GlcNAc)1 (Man)1 (Rib-ol)2 (Xyl)2 (P)3 (Ser/Thr)1. G13096 + UDP-D-xylose <=> G13097 + UDP (R12297, EC 2.4.2.-). Catalysed by glycosyltransferase-like protein LARGE: large1 (125244746), large2 (125254770).
(11) (GalNAc)1 (GlcA)1 (GlcNAc)1 (Man)1 (Rib-ol)2 (Xyl)2 (P)3 (Ser/Thr)1 => (GalNAc)1 (GlcA)2 (GlcNAc)1 (Man)1 (Rib-ol)2 (Xyl)2 (P)3 (Ser/Thr)1. G13097 + UDP-D-glucuronate <=> G13098 + UDP (R12298, EC 2.4.1.-). Catalysed by glycosyltransferase-like protein LARGE: large1, large2.

Further reactions:
(Man)1 (Ser/Thr)1 => (GlcNAc)1 (Man)1 (Ser/Thr)1. UDP-N-acetyl-D-glucosamine + G13027 <=> UDP + G13026 (R07619, EC 2.4.1.-). Catalysed by beta-1,2-N-acetylglucosaminyltransferase: pomgnt1 (125273994).
(GlcNAc)1 (Man)1 (Ser/Thr)1 => (GlcNAc)2 (Man)1 (Ser/Thr)1. UDP-N-acetyl-D-glucosamine + G13026 <=> UDP + G13028 (R07621, EC 2.4.1.-). Catalysed by mannosyl alpha-1,6-glycoprotein beta-1,6-N-acetyl-glucosaminyltransferase, isozyme B: 125267911.

Other genes on the map:
b3gat1a (125253806): galactosylgalactosylxylosylprotein 3-beta-glucuronosyltransferase 1 isoform X1 [K00735; EC 2.4.1.135]
b3gat1b (125262277): galactosylgalactosylxylosylprotein 3-beta-glucuronosyltransferase 1 [K00735; EC 2.4.1.135]
st3gal3b (125251442): ST3 beta-galactoside alpha-2,3-sialyltransferase 3b isoform X1 [K00781; EC 2.4.3.6]
st3gal3a (125274097): ST3 beta-galactoside alpha-2,3-sialyltransferase 3a isoform X1 [K00781; EC 2.4.3.6]
125263849: 4-galactosyl-N-acetylglucosaminide 3-alpha-L-fucosyltransferase 9-like [K03663; EC 2.4.1.152]
fut9a (125268489): 4-galactosyl-N-acetylglucosaminide 3-alpha-L-fucosyltransferase 9 [K03663; EC 2.4.1.152]
b4galt1l (125258644): beta-1,4-galactosyltransferase 1 isoform X1 [K07966; EC 2.4.1.22, 2.4.1.90, 2.4.1.38, 2.4.1.-]
b4galt1 (125272471): beta-1,4-galactosyltransferase 1 [K07966; EC 2.4.1.22, 2.4.1.90, 2.4.1.38, 2.4.1.-]
b4galt2 (125250475): beta-1,4-galactosyltransferase 2 [K07967; EC 2.4.1.22, 2.4.1.90, 2.4.1.38, 2.4.1.-]
si:dkey-199f5.8 (125243079): beta-1,4-galactosyltransferase 3 [K07968; EC 2.4.1.90, 2.4.1.38, 2.4.1.-]
b4galt3 (125260807): beta-1,4-galactosyltransferase 3 isoform X1 [K07968; EC 2.4.1.90, 2.4.1.38, 2.4.1.-]
chst10 (125253849): carbohydrate 3-sulfotransferase 10 [K09674; EC 2.8.2.-]
b3gat2 (125276964): galactosylgalactosylxylosylprotein 3-beta-glucuronosyltransferase 2 isoform X1 [K10157; EC 2.4.1.135]

Modules complete in this genome:
O-glycan biosynthesis, mannose type (core M3) (M00872)
